# Arginine and proline metabolism - Gaopeijia maritima
KEGG pathway gmt00330
Organism: Gaopeijia maritima (Prokaryotes > Bacteria > Gemmatimonadota > Gaopeijia)
Projected from a reference pathway through KEGG orthologs, so not all of it need apply to this organism.
Only part of this genome's gene assignments is listed here.
Class: Metabolism > Amino acid metabolism

Proline metabolism (module M00972, complete in this genome):
1. L-Ornithine <=> L-Glutamate 5-semialdehyde. L-Ornithine + 2-Oxoglutarate <=> L-Glutamate 5-semialdehyde + L-Glutamate (R00667, EC 2.6.1.13). Catalysed by ornithine--oxo-acid transaminase: rocD (V3331_01770).
2. L-Glutamate 5-semialdehyde <=> (S)-1-Pyrroline-5-carboxylate. L-Glutamate 5-semialdehyde <=> (S)-1-Pyrroline-5-carboxylate + H2O (R03314). Non-enzymatic.
3. (S)-1-Pyrroline-5-carboxylate <=> L-Proline. L-Proline + NAD+ <=> (S)-1-Pyrroline-5-carboxylate + NADH + H+ (R01248, EC 1.5.1.2). Catalysed by pyrroline-5-carboxylate reductase: proC (V3331_14770). Alternatively: L-Proline + NADP+ <=> (S)-1-Pyrroline-5-carboxylate + NADPH + H+ (R01251, EC 1.5.1.2). Catalysed by pyrroline-5-carboxylate reductase: proC.
4. L-Proline => (S)-1-Pyrroline-5-carboxylate. Reaction R01253.

Further reactions:
- L-Arginine => Agmatine. L-Arginine <=> Agmatine + CO2 (R00566, EC 4.1.1.19). Catalysed by arginine decarboxylase: speA (V3331_16520).
- N4-Acetylaminobutanal => 4-Acetamidobutanoate. N4-Acetylaminobutanal + NAD+ + H2O <=> 4-Acetamidobutanoate + NADH + H+ (R05050, EC 1.2.1.3). Catalysed by aldehyde dehydrogenase (NAD+): V3331_06005.
- L-Glutamate => L-Glutamyl 5-phosphate. ATP + L-Glutamate <=> ADP + L-Glutamyl 5-phosphate (R00239, EC 2.7.2.11). Catalysed by glutamate 5-kinase: proB (V3331_01150).
- L-Glutamate 5-semialdehyde => L-Glutamate. L-Glutamate 5-semialdehyde + NADP+ + H2O <=> L-Glutamate + NADPH + H+ (R13148, EC 1.2.1.88). Catalysed by 1-pyrroline-5-carboxylate dehydrogenase: pruA (V3331_02675).
- 4-Aminobutyraldehyde => 4-Aminobutanoate. 4-Aminobutyraldehyde + NADP+ + H2O <=> 4-Aminobutanoate + NADPH + H+ (R01986, EC 1.2.1.3). Catalysed by aldehyde dehydrogenase (NAD+): V3331_06005.
- 4-Aminobutyraldehyde => 4-Aminobutanoate. 4-Aminobutyraldehyde + NAD+ + H2O <=> 4-Aminobutanoate + NADH + H+ (R02549, EC 1.2.1.3). Catalysed by aldehyde dehydrogenase (NAD+): V3331_06005.
- L-Glutamate 5-semialdehyde => L-Glutamate. L-Glutamate 5-semialdehyde + NAD+ + H2O <=> L-Glutamate + NADH + H+ (R00245, EC 1.2.1.88). Catalysed by 1-pyrroline-5-carboxylate dehydrogenase: pruA.
- (S)-1-Pyrroline-5-carboxylate => L-Glutamate. (S)-1-Pyrroline-5-carboxylate + NAD+ + 2 H2O <=> L-Glutamate + NADH + H+ (R00707, EC 1.2.1.88). Catalysed by 1-pyrroline-5-carboxylate dehydrogenase: pruA.
- L-1-Pyrroline-3-hydroxy-5-carboxylate => Hydroxyproline. Hydroxyproline + NAD+ <=> L-1-Pyrroline-3-hydroxy-5-carboxylate + NADH + H+ (R03291, EC 1.5.1.2). Catalysed by pyrroline-5-carboxylate reductase: proC.
- L-1-Pyrroline-3-hydroxy-5-carboxylate => Hydroxyproline. Hydroxyproline + NADP+ <=> L-1-Pyrroline-3-hydroxy-5-carboxylate + NADPH + H+ (R03293, EC 1.5.1.2). Catalysed by pyrroline-5-carboxylate reductase: proC.
- L-4-Hydroxyglutamate semialdehyde => L-erythro-4-Hydroxyglutamate. L-erythro-4-Hydroxyglutamate + NADH + H+ <=> L-4-Hydroxyglutamate semialdehyde + NAD+ + H2O (R05051, EC 1.2.1.88). Catalysed by 1-pyrroline-5-carboxylate dehydrogenase: pruA.
- L-1-Pyrroline-3-hydroxy-5-carboxylate => L-erythro-4-Hydroxyglutamate. L-1-Pyrroline-3-hydroxy-5-carboxylate + NAD+ + 2 H2O <=> L-erythro-4-Hydroxyglutamate + NADH + H+ (R04444, EC 1.2.1.88). Catalysed by 1-pyrroline-5-carboxylate dehydrogenase: pruA.
- L-1-Pyrroline-3-hydroxy-5-carboxylate => L-erythro-4-Hydroxyglutamate. L-1-Pyrroline-3-hydroxy-5-carboxylate + NADP+ + 2 H2O <=> L-erythro-4-Hydroxyglutamate + NADPH + H+ (R04445, EC 1.2.1.88). Catalysed by 1-pyrroline-5-carboxylate dehydrogenase: pruA.

Modules complete in this genome:
- Proline biosynthesis, glutamate => proline (M00015)
- Proline metabolism (M00972)
